Organism: Rattus norvegicus (translated from human by orthology)

Regulation collected from pathway and interaction resources:
1. Signalling regulators without a cited paper, each acts on [this gene product]: A6HRX7, A6HRY0 [CellChatDB]
2. A0A8I5ZMQ8 induces transcription of [this gene product] [DoRothEA-A, ORegAnno, PAZAR, DoRothEA confidence A; PMID 22951020]
3. A6IUK8 regulates transcription of [this gene product] [HTRIdb; PMID 21245298]
4. Foxp3 regulates transcription of [this gene product] [HTRIdb; PMID 20554955]

Target: A6IVW8
Identifier: A6IVW8